Organism: Rattus norvegicus (translated from human by orthology)

Regulation collected from pathway and interaction resources:
A0A0G2JSI8 regulates transcription of [this gene product] [HTRIdb; PMID 20610535]

Target: Frem1
Identifier: A0A0G2KB00